Organism: Tissierella creatinophila DSM 6911. Proteins placed by automatic annotation (unreviewed entries).

Sub-pathway: (S)-dihydroorotate from bicarbonate
Step 2 of 3: aspartate carbamoyltransferase (EC 2.1.3.2). Genes: pyrB (TICRE_02270, A0A1U7M8Q0)
  carbamoyl phosphate + L-aspartate = N-carbamoyl-L-aspartate + phosphate + H(+) [RHEA:20013]
Step 3 of 3: dihydroorotase (EC 3.5.2.3). Genes: pyrC_1 (TICRE_02210, A0A1U7M925)
  (S)-dihydroorotate + H2O = N-carbamoyl-L-aspartate + H(+) [RHEA:24296]

Sub-pathway: UMP from orotate
Step 1 of 2: orotate phosphoribosyltransferase (EC 2.4.2.10). Genes: pyrE (TICRE_02220, A0A1U7M915)
  orotidine 5'-phosphate + diphosphate = orotate + 5-phospho-alpha-D-ribose 1-diphosphate [RHEA:10380]
Step 2 of 2: orotidine-5'-phosphate decarboxylase (EC 4.1.1.23). Genes: pyrF (TICRE_02250, A0A1U7M8S2)
  orotidine 5'-phosphate + H(+) = UMP + CO2 [RHEA:11596]

Not placed at a step:
Member. Genes: pyrD (TICRE_02230, A0A1U7M8Z2)
  (S)-dihydroorotate + A = orotate + AH2 [RHEA:18073]
Other members. Genes: pyrK_1 (TICRE_02240, A0A1U7M8V7)

Pathway: UMP biosynthesis via de novo pathway (pyrimidine metabolism) in Tissierella creatinophila DSM 6911.
